Path2Models BMID000000142644: Glucosinolate biosynthesis
Organism: Cycloclasticus sp. (strain P1)
3 reactions and 1 gene.
The model assigns no subsystems; reactions are grouped by the KEGG pathway of their KEGG reaction, so a group may be only a fragment of its pathway. Arrows are two-way because the pipeline did not curate directions.

- 3-methyl-2-oxobutanoate + L-glutamate <-> L-valine zwitterion + 2-oxoglutarate in the intracellular. L-Valine:2-oxoglutarate aminotransferase (EC 2.6.1.42, 2.6.1.6), encoded by Q91_1778. KEGG R01214.
- 2-oxoglutarate + L-isoleucine zwitterion <-> (S)-3-methyl-2-oxovalerate + L-glutamate in the intracellular. L-Isoleucine:2-oxoglutarate aminotransferase (EC 2.6.1.42, 2.6.1.67), encoded by Q91_1778. KEGG R02199.
- 4-methyl-2-oxopentanoate + L-glutamate <-> L-leucine zwitterion + 2-oxoglutarate in the intracellular. L-Leucine:2-oxoglutarate aminotransferase (EC 2.6.1.42, 2.6.1.6, 2.6.1.67), encoded by Q91_1778. KEGG R01090.